L-valine biosynthesis in Parazoarcus communis

Class: Amino-acid biosynthesis. Proteins placed by automatic annotation (unreviewed entries).

Sub-pathway: L-valine from pyruvate
Step 1 of 4: acetolactate synthase (EC 2.2.1.6). Genes: CEW83_00380 (A0A2U8GKB2), ilvB (CEW83_08975, A0A2U8GQP3), ilvB (CEW83_00375, A0A2U8GUN6), CEW83_08980 (A0A2U8H779)
  2 pyruvate + H(+) = (2S)-2-acetolactate + CO2 [RHEA:25249]
Step 2 of 4: ketol-acid reductoisomerase (NADP(+)) (EC 1.1.1.86); ketol-acid reductoisomerase [NAD(P)(+)] (EC 1.1.1.383). Genes: ilvC (CEW83_08985, A0A2U8GPB5)
  (2R)-2,3-dihydroxy-3-methylbutanoate + NADP(+) = (2S)-2-acetolactate + NADPH + H(+) [RHEA:22068]
  (2R,3R)-2,3-dihydroxy-3-methylpentanoate + NADP(+) = (S)-2-ethyl-2-hydroxy-3-oxobutanoate + NADPH + H(+) [RHEA:13493]
Step 3 of 4: dihydroxy-acid dehydratase (EC 4.2.1.9). Genes: ilvD (CEW83_17635, A0A2U8GSZ1)
  (2R,3R)-2,3-dihydroxy-3-methylpentanoate = (S)-3-methyl-2-oxopentanoate + H2O [RHEA:27694]
  (2R)-2,3-dihydroxy-3-methylbutanoate = 3-methyl-2-oxobutanoate + H2O [RHEA:24809]
Step 4 of 4: branched-chain-amino-acid transaminase (EC 2.6.1.42). Genes: ilvE (CEW83_10075, A0A2U8GPS1)
  L-leucine + 2-oxoglutarate = 4-methyl-2-oxopentanoate + L-glutamate [RHEA:18321]
  L-isoleucine + 2-oxoglutarate = (S)-3-methyl-2-oxopentanoate + L-glutamate [RHEA:24801]
  L-valine + 2-oxoglutarate = 3-methyl-2-oxobutanoate + L-glutamate [RHEA:24813]
Step 4 of 4: branched-chain-amino-acid transaminase (EC 2.6.1.42). Genes: ilvE (CEW83_14675, A0A2U8GV33)
  L-leucine + 2-oxoglutarate = 4-methyl-2-oxopentanoate + L-glutamate [RHEA:18321]
  L-valine + 2-oxoglutarate = 3-methyl-2-oxobutanoate + L-glutamate [RHEA:24813]
  L-isoleucine + 2-oxoglutarate = (S)-3-methyl-2-oxopentanoate + L-glutamate [RHEA:24801]
